A KEGG organism pathway
Organism: Lottia gigantea (owl limpet) (Eukaryotes > Animals > other Protostomes > Mollusks)
Genes are placed on KEGG's reference pathway by orthology. The organism may not use every step.

## Interactions and regulation (reference wiring, genes placed by orthology)
LOTGIDRAFT_211436 [iscS] activates LOTGIDRAFT_115146 [TST]/LOTGIDRAFT_218175 [TST]/LOTGIDRAFT_237288 [TST].
LOTGIDRAFT_115146 [TST]/LOTGIDRAFT_218175 [TST]/LOTGIDRAFT_237288 [TST] activates LOTGIDRAFT_133196 [MOCS3].
LOTGIDRAFT_106858 [CTU1] activates LOTGIDRAFT_237923 [CTU2].
LOTGIDRAFT_211436 [iscS] activates LOTGIDRAFT_133196 [MOCS3].
LOTGIDRAFT_130181 [URM1] activates LOTGIDRAFT_133196 [MOCS3].
LOTGIDRAFT_189273 [MOCS2B] binds LOTGIDRAFT_133196 [MOCS3].

## Genes
LOTGIDRAFT_211436: hypothetical protein [K04487; EC 2.8.1.7]
LOTGIDRAFT_115146: hypothetical protein [K01011; EC 2.8.1.1, 2.8.1.2]
LOTGIDRAFT_218175: hypothetical protein [K01011; EC 2.8.1.1, 2.8.1.2]
LOTGIDRAFT_237288: hypothetical protein [K01011; EC 2.8.1.1, 2.8.1.2]
LOTGIDRAFT_130181: hypothetical protein [K12161]
LOTGIDRAFT_133196: hypothetical protein [K11996; EC 2.7.7.80, 2.8.1.11]
LOTGIDRAFT_106858: hypothetical protein [K14168; EC 2.7.7.-]
LOTGIDRAFT_237923: hypothetical protein [K14169]
LOTGIDRAFT_189273: hypothetical protein [K03635; EC 2.8.1.12]

This pathway is Sulfur relay system - Lottia gigantea (owl limpet).
KEGG pathway lgi04122
Class: Genetic Information Processing > Folding, sorting and degradation
